Organism: Lentzea guizhouensis. Proteins placed by automatic annotation (unreviewed entries).

Sub-pathway: phosphatidylethanolamine from CDP-diacylglycerol
Step 2 of 2: phosphatidylserine decarboxylase (EC 4.1.1.65). Genes: psd (BBK82_11875, A0A1B2HG29)
  a 1,2-diacyl-sn-glycero-3-phospho-L-serine + H(+) = a 1,2-diacyl-sn-glycero-3-phosphoethanolamine + CO2 [RHEA:20828]

Pathway: phosphatidylethanolamine biosynthesis (phospholipid metabolism) in Lentzea guizhouensis.
